chlorogenic acid biosynthesis I

Organism: Prunus avium
Source: SweetcherryCyc enzyme list, placed on PMN pathways by enzyme name (computationally predicted pathway/genome database)

Identifier: PWY-6039
Pathway class: Cinnamate Biosynthesis
Linked pathways: (E)-4-coumaroyl-CoA -> phenylpropanoid biosynthesis, initial reactions
Evidence in the reference record: computational

Summary (from the reference record of this pathway):
Chlorogenic acids (CGAs) are a group of soluble phenolic compounds that are produced by a variety of plants, including Coffea canephora (robusta coffee). CGAs include esters formed between certain hydroxycinnamic acids and quinate or its derivative shikimate. The most common CGA compound is 5-caffeoylquinate (5-CQA) [PMID 17333503]. Other main groups of CGAs identified in green coffee beans include other CQA isomers, as well as dicaffeoylquinic and feruloylquinic acid isomers [PMID 12861362]. CGAs fulfil various physiological roles in plants. For example, they are known to be involved in the protection of plants from abiotic stresses such as UV damage and in increased resistance to bacterial infections [PMID 15107863]. Biosynthesis of 5-CQA can be catalyzed by the cytochrome P450 enzyme, CYP98A36. However, that enzyme can only hydroxylate the chlorogenic acid precursor 4-coumaroyl quinate. Another enzyme, CYP98A35, is able to metabolize both 4-coumaroyl quinate and 4-coumaroylshikimate with the same efficiency. CGA biosynthesis and accumulation occurred mainly in the shoot tip and in the phloem of the vascular bundles. The biosynthetic activity of chlorogenic acids was clearly reduced in ripening and ripe seeds, especially in Coffea canephora [PMID 18069248]. An alternate pathway for CGA biosynthesis is described in chlorogenic acid biosynthesis II.

Reactions in order:
1. L-quinate + (E)-4-coumaroyl-CoA => trans-5-O-(4-coumaroyl)-D-quinate + coenzyme A (EC 2.3.1.133; RXN-2601)
   enzyme: hydroxycinnamoyl-CoA quinate hydroxycinnamoyltransferase, encoded by PAV_SC0000558.1_G990.1.MK
2. shikimate + (E)-4-coumaroyl-CoA => 4-coumaroylshikimate + coenzyme A (EC 2.3.1.133; 2.3.1.133-RXN)
   enzyme: shikimate O-hydroxycinnamoyltransferase, encoded by PAV_SC0000678.1_G040.1.MK, PAV_SC0000071.1_G210.1.BR, PAV_SC0000071.1_G240.1.BR, PAV_SC0000071.1_G250.1.BR, PAV_SC0000071.1_G260.1.BR, PAV_SC0000071.1_G270.1.BR, PAV_SC0000071.1_G300.1.BR, PAV_SC0000071.1_G310.1.BR, PAV_SC0000071.1_G320.1.BR, PAV_SC0000071.1_G360.1.BR, PAV_SC0000981.1_G560.1.MK, PAV_SC0000243.1_G290.1.MK, PAV_SC0001709.1_G010.1.BR, PAV_SC0002574.1_G130.1.MK, PAV_SC0002792.1_G150.1.MK, PAV_SC0002792.1_G160.1.MK, PAV_SC0002984.1_G060.1.MK, PAV_SC0000580.1_G160.1.MK, PAV_SC0003326.1_G030.1.MK, PAV_SC0003326.1_G170.1.MK, PAV_SC0003326.1_G220.1.MK
3. 4-coumaroylshikimate + NADPH + dioxygen + H+ => 5-O-caffeoylshikimate + NADP+ + H2O (EC 1.14.13.36; RXN-2581)
   enzyme: p-coumaroyl ester 3'-hydroxylase, encoded by PAV_SC0000866.1_G120.1.MK, PAV_SC0000866.1_G260.1.MK
4. 5-O-caffeoylshikimate + coenzyme A => (E)-caffeoyl-CoA + shikimate (EC 2.3.1; RXN-2621)
   no enzyme is linked to this step in the database
5. H+ + trans-5-O-(4-coumaroyl)-D-quinate + dioxygen + NADPH => chlorogenate + H2O + NADP+ (EC 1.14.13.36; 1.14.13.36-RXN)
   enzyme: trans-5-O-(4-coumaroyl)-D-quinate,NADPH:oxygen oxidoreductase (3-hydroxylating), encoded by PAV_SC0000866.1_G120.1.MK, PAV_SC0000866.1_G260.1.MK
   follows step 1
6. chlorogenate + coenzyme A <=> (E)-caffeoyl-CoA + L-quinate (EC 2.3.1; RXN-2622)
   no enzyme is linked to this step in the database
7. S-adenosyl-L-methionine + (E)-caffeoyl-CoA => H+ + feruloyl-CoA + S-adenosyl-L-homocysteine (EC 2.1.1.104; CAFFEOYL-COA-O-METHYLTRANSFERASE-RXN)
   enzyme: caffeoyl-CoA O-methyltransferase, encoded by PAV_SC0000071.1_G420.1.BR, PAV_SC0000071.1_G430.1.BR, PAV_SC0000095.1_G900.1.MK, PAV_SC0000212.1_G1430.1.MK, PAV_SC0000212.1_G1440.1.MK, PAV_SC0001944.1_G100.1.MK
   follows step 4

Genes (30): PAV_SC0000558.1_G990.1.MK, PAV_SC0000678.1_G040.1.MK, PAV_SC0000071.1_G210.1.BR, PAV_SC0000071.1_G240.1.BR, PAV_SC0000071.1_G250.1.BR, PAV_SC0000071.1_G260.1.BR, PAV_SC0000071.1_G270.1.BR, PAV_SC0000071.1_G300.1.BR, PAV_SC0000071.1_G310.1.BR, PAV_SC0000071.1_G320.1.BR, PAV_SC0000071.1_G360.1.BR, PAV_SC0000981.1_G560.1.MK, PAV_SC0000243.1_G290.1.MK, PAV_SC0001709.1_G010.1.BR, PAV_SC0002574.1_G130.1.MK, PAV_SC0002792.1_G150.1.MK, PAV_SC0002792.1_G160.1.MK, PAV_SC0002984.1_G060.1.MK, PAV_SC0000580.1_G160.1.MK, PAV_SC0003326.1_G030.1.MK, PAV_SC0003326.1_G170.1.MK, PAV_SC0003326.1_G220.1.MK, PAV_SC0000866.1_G120.1.MK, CYP78A7, PAV_SC0000071.1_G420.1.BR, PAV_SC0000071.1_G430.1.BR, PAV_SC0000095.1_G900.1.MK, PAV_SC0000212.1_G1430.1.MK, PAV_SC0000212.1_G1440.1.MK, PAV_SC0001944.1_G100.1.MK
